Anaplerotic Reactions in Bizionia echini DSM 23925
Subsystem of EMBL GEMs Bizionia echini DSM 23925, a genome-scale metabolic model of Bizionia echini DSM 23925. It holds 4 reactions and 5 genes.
The model file names no subsystems; reactions are grouped by the subsystem or pathway that their identifiers have in BiGG, VMH, KEGG or MetaCyc, so a group may be only a fragment of its pathway.

1. Malic enzyme (NADP), EC 1.1.1.40
   L-Malate + Nicotinamide adenine dinucleotide phosphate -> CO2 + Nicotinamide adenine dinucleotide phosphate - reduced + Pyruvate  (cytosol)
   Genes: WP_092206548.1

2. Inorganic diphosphatase, EC 3.6.1.1
   H2O + Diphosphate -> H+ + 2 Phosphate  (cytosol)
   Genes: WP_092205652.1 or WP_092206627.1 or WP_092210122.1

3. Inorganic triphosphatase, EC 3.6.1.25
   H2O + Inorganic triphosphate -> H+ + Phosphate + Diphosphate  (cytosol)
   Genes: WP_092205652.1 or WP_092210122.1

4. Phosphoenolpyruvate carboxykinase, EC 4.1.1.49
   ATP + Oxaloacetate -> ADP + CO2 + Phosphoenolpyruvate  (cytosol)
   Genes: WP_092205899.1